AGORA2 Cutibacterium acnes PA 12 1 L1: Exchange/demand reaction
Organism: Cutibacterium acnes PA 12 1 L1
141 reactions and 104 genes.

reaction | equation | compartment | EC | gene rule | PMID
Demand for ATP, Cytosolic | ATP + H2O -> ADP + H+ + phosphate | cytosol | - | - | -
DNA replication | -> DNA replication | cytosol | - | unknown gene and Cutibacterium_acnes_PA_12_1_L1__.RAST.CDS.269 and Cutibacterium_acnes_PA_12_1_L1__.RAST.CDS.11 and Cutibacterium_acnes_PA_12_1_L1__.RAST.CDS.1238 and unknown genes and Cutibacterium_acnes_PA_12_1_L1__.RAST.CDS.1079 and unknown gene and Cutibacterium_acnes_PA_12_1_L1__.RAST.CDS.1082 and (Cutibacterium_acnes_PA_12_1_L1__.RAST.CDS.1683 or Cutibacterium_acnes_PA_12_1_L1__.RAST.CDS.2289) and Cutibacterium_acnes_PA_12_1_L1__.RAST.CDS.226 and Cutibacterium_acnes_PA_12_1_L1__.RAST.CDS.1669 and Cutibacterium_acnes_PA_12_1_L1__.RAST.CDS.994 and unknown gene and Cutibacterium_acnes_PA_12_1_L1__.RAST.CDS.1805 and unknown gene and Cutibacterium_acnes_PA_12_1_L1__.RAST.CDS.272 and unknown gene and Cutibacterium_acnes_PA_12_1_L1__.RAST.CDS.1 and Cutibacterium_acnes_PA_12_1_L1__.RAST.CDS.1193 and unknown gene and Cutibacterium_acnes_PA_12_1_L1__.RAST.CDS.2 and Cutibacterium_acnes_PA_12_1_L1__.RAST.CDS.12 | -
Protein biosynthesis | -> Protein biosynthesis | cytosol | - | Cutibacterium_acnes_PA_12_1_L1__.RAST.CDS.1892 and Cutibacterium_acnes_PA_12_1_L1__.RAST.CDS.1910 and Cutibacterium_acnes_PA_12_1_L1__.RAST.CDS.1854 and Cutibacterium_acnes_PA_12_1_L1__.RAST.CDS.1897 and Cutibacterium_acnes_PA_12_1_L1__.RAST.CDS.1855 and Cutibacterium_acnes_PA_12_1_L1__.RAST.CDS.1906 and Cutibacterium_acnes_PA_12_1_L1__.RAST.CDS.2290 and Cutibacterium_acnes_PA_12_1_L1__.RAST.CDS.1927 and Cutibacterium_acnes_PA_12_1_L1__.RAST.CDS.286 and Cutibacterium_acnes_PA_12_1_L1__.RAST.CDS.1905 and Cutibacterium_acnes_PA_12_1_L1__.RAST.CDS.2288 and Cutibacterium_acnes_PA_12_1_L1__.RAST.CDS.400 and Cutibacterium_acnes_PA_12_1_L1__.RAST.CDS.1504 and Cutibacterium_acnes_PA_12_1_L1__.RAST.CDS.1643 and Cutibacterium_acnes_PA_12_1_L1__.RAST.CDS.1902 and (Cutibacterium_acnes_PA_12_1_L1__.RAST.CDS.2211 or Cutibacterium_acnes_PA_12_1_L1__.RAST.CDS.1297) and unknown gene and Cutibacterium_acnes_PA_12_1_L1__.RAST.CDS.1899 and Cutibacterium_acnes_PA_12_1_L1__.RAST.CDS.1935 and unknown gene and Cutibacterium_acnes_PA_12_1_L1__.RAST.CDS.1878 and Cutibacterium_acnes_PA_12_1_L1__.RAST.CDS.2287 and Cutibacterium_acnes_PA_12_1_L1__.RAST.CDS.1473 and Cutibacterium_acnes_PA_12_1_L1__.RAST.CDS.870 and Cutibacterium_acnes_PA_12_1_L1__.RAST.CDS.1775 and unknown gene and Cutibacterium_acnes_PA_12_1_L1__.RAST.CDS.1381 and Cutibacterium_acnes_PA_12_1_L1__.RAST.CDS.196 and Cutibacterium_acnes_PA_12_1_L1__.RAST.CDS.1907 and Cutibacterium_acnes_PA_12_1_L1__.RAST.CDS.1917 and Cutibacterium_acnes_PA_12_1_L1__.RAST.CDS.1474 and Cutibacterium_acnes_PA_12_1_L1__.RAST.CDS.930 and Cutibacterium_acnes_PA_12_1_L1__.RAST.CDS.1221 and Cutibacterium_acnes_PA_12_1_L1__.RAST.CDS.1165 and Cutibacterium_acnes_PA_12_1_L1__.RAST.CDS.1877 and Cutibacterium_acnes_PA_12_1_L1__.RAST.CDS.1896 and unknown gene and Cutibacterium_acnes_PA_12_1_L1__.RAST.CDS.1901 and unknown gene and Cutibacterium_acnes_PA_12_1_L1__.RAST.CDS.1466 and Cutibacterium_acnes_PA_12_1_L1__.RAST.CDS.1549 and Cutibacterium_acnes_PA_12_1_L1__.RAST.CDS.1239 and Cutibacterium_acnes_PA_12_1_L1__.RAST.CDS.1936 and Cutibacterium_acnes_PA_12_1_L1__.RAST.CDS.1903 and Cutibacterium_acnes_PA_12_1_L1__.RAST.CDS.2276 and (Cutibacterium_acnes_PA_12_1_L1__.RAST.CDS.1898 or Cutibacterium_acnes_PA_12_1_L1__.RAST.CDS.2214) and (Cutibacterium_acnes_PA_12_1_L1__.RAST.CDS.1944 or Cutibacterium_acnes_PA_12_1_L1__.RAST.CDS.2213) and Cutibacterium_acnes_PA_12_1_L1__.RAST.CDS.1597 and Cutibacterium_acnes_PA_12_1_L1__.RAST.CDS.1496 and Cutibacterium_acnes_PA_12_1_L1__.RAST.CDS.1912 and Cutibacterium_acnes_PA_12_1_L1__.RAST.CDS.1471 and Cutibacterium_acnes_PA_12_1_L1__.RAST.CDS.1164 and (Cutibacterium_acnes_PA_12_1_L1__.RAST.CDS.1541 or Cutibacterium_acnes_PA_12_1_L1__.RAST.CDS.2212) and Cutibacterium_acnes_PA_12_1_L1__.RAST.CDS.1900 and Cutibacterium_acnes_PA_12_1_L1__.RAST.CDS.1875 and Cutibacterium_acnes_PA_12_1_L1__.RAST.CDS.1894 and Cutibacterium_acnes_PA_12_1_L1__.RAST.CDS.1934 and Cutibacterium_acnes_PA_12_1_L1__.RAST.CDS.2180 and Cutibacterium_acnes_PA_12_1_L1__.RAST.CDS.1879 and Cutibacterium_acnes_PA_12_1_L1__.RAST.CDS.935 and (Cutibacterium_acnes_PA_12_1_L1__.RAST.CDS.1880 or Cutibacterium_acnes_PA_12_1_L1__.RAST.CDS.2175) and Cutibacterium_acnes_PA_12_1_L1__.RAST.CDS.1116 and Cutibacterium_acnes_PA_12_1_L1__.RAST.CDS.1908 and Cutibacterium_acnes_PA_12_1_L1__.RAST.CDS.1218 and (Cutibacterium_acnes_PA_12_1_L1__.RAST.CDS.2215 or Cutibacterium_acnes_PA_12_1_L1__.RAST.CDS.1517) and Cutibacterium_acnes_PA_12_1_L1__.RAST.CDS.1212 and Cutibacterium_acnes_PA_12_1_L1__.RAST.CDS.1928 and Cutibacterium_acnes_PA_12_1_L1__.RAST.CDS.1893 and Cutibacterium_acnes_PA_12_1_L1__.RAST.CDS.1166 and Cutibacterium_acnes_PA_12_1_L1__.RAST.CDS.869 and Cutibacterium_acnes_PA_12_1_L1__.RAST.CDS.2427 and Cutibacterium_acnes_PA_12_1_L1__.RAST.CDS.1470 and Cutibacterium_acnes_PA_12_1_L1__.RAST.CDS.1909 and (Cutibacterium_acnes_PA_12_1_L1__.RAST.CDS.241 or Cutibacterium_acnes_PA_12_1_L1__.RAST.CDS.240) and Cutibacterium_acnes_PA_12_1_L1__.RAST.CDS.1911 and Cutibacterium_acnes_PA_12_1_L1__.RAST.CDS.1904 and Cutibacterium_acnes_PA_12_1_L1__.RAST.CDS.1895 | -
RNA transcription | -> RNA transcription | cytosol | - | unknown gene and Cutibacterium_acnes_PA_12_1_L1__.RAST.CDS.1933 and Cutibacterium_acnes_PA_12_1_L1__.RAST.CDS.1570 and Cutibacterium_acnes_PA_12_1_L1__.RAST.CDS.1069 and Cutibacterium_acnes_PA_12_1_L1__.RAST.CDS.2367 and Cutibacterium_acnes_PA_12_1_L1__.RAST.CDS.1876 and Cutibacterium_acnes_PA_12_1_L1__.RAST.CDS.2426 and unknown gene and Cutibacterium_acnes_PA_12_1_L1__.RAST.CDS.1516 and unknown gene and Cutibacterium_acnes_PA_12_1_L1__.RAST.CDS.1932 and Cutibacterium_acnes_PA_12_1_L1__.RAST.CDS.1501 and unknown gene | -
Boundary reactions, cytosol, leaves the system: 4-Hydroxy-benzyl alcohol; 5-deoxyribose; 5-Methylthio-D-ribose; Hydroquinone; Biotin; L-homocysteine; KDO(2)-lipid IV(A) with laurate; teichuronic acid (GlcA + GalNac, 45 repeating unit).
Boundary reactions, cytosol, both ways: 4,5-dihydroxy-2,3-pentanedione; Produced biomass; Peptidoglycan polymer (n-1 subunits).
Boundary reactions, extracellular space, both ways: meso-2,6-Diaminoheptanedioate; 4-Aminobenzoate; Acetate; N-acetyl-D-glucosamine; (R)-Acetoin; Adenine; Adenosylcobalamin; D-alanine; L-alanine; L-alanyl-L-aspartate; L-alanyl-L-glutamine; L-alanyl-L-glutamate; L-alanylglycine; L-alanyl-L-histidine; L-alanyl-L-leucine; L-alanyl-L-threonine; Allantoin; D-Arabinose; L-arabinose; Arabinotriose; Arbutin; L-arginine; Biotin; calcium(2+); Cob(I)alamin; Cob(II)alamin; Cadmium; cellobiose; L-cysteinylglycine; Citrate; Chloride; Carbon dioxide; Co2+; cytosine; Cu2+; L-cysteine; 2-deoxy-D-ribose; Fe2+; Fe3+; Folate; Formate; D-Fructose; Fumarate; D-Galactose; galactitol; D-Glucosamine; glycolaldehyde; D-glucose; Glycine; Glycyl-L-asparagine; Glycyl-L-aspartate; glycine betaine; Glycerol; Glycerol 3-phosphate; Gly-Cys; Glycyl-L-glutamine; Glycyl-L-glutamate; Glycylleucine; Glycyl-L-methionine; Glycylphenylalanine; Glycylproline; Glycyl-L-tyrosine; proton; Water; Hg2+; Hypoxanthine; L-isoleucine; Indole; myo-inositol; potassium; D-lactate; L-lactate; L-leucine; L-lysine; Maltose; Maltohexaose; maltotriose; D-Mannose; D-Methionine; L-methionine; L-methionyl-L-alanine; L-methionine-R-sulfoxide; L-Methionine Sulfoxide; magnesium; Mn2+; D-Mannitol; Menaquinone 7; Nitrous oxide; Sodium; Nicotinate; Nicotinamide; Ammonium; NMN; Nitric oxide; Nitrite; Nitrate; O2; octadecanoate (n-C18:0); Ornithine; Lead; L-phenylalanine; Protoheme; hydrogenphosphate; (R)-Pantothenate; Propionate; Diphosphate; L-proline; Pyridoxine; D-ribose; Riboflavin; Salicin; D-glucitol; D-serine; L-serine; sulfate; Spermidine; Succinate; Sucrose; Thiamin; Trehalose; L-tryptophan; tetradecanoate (n-C14:0); L-tyrosine; uracil; L-valine; Zinc.